# Coenzyme metabolism > thiamine pyrophosphate biosynthesis > hydroxymethylpyrimidine diphosphate biosynthesis > hydroxymethylpyrimidine phosphate synthase (ThiC)

Organism: Carica papaya
Source: MapMan bin assignment (PLAZA 5.0)

Genes assigned to this bin (1):
- Cpa.g.sc112.53

Identifier: 7.2.1.1
Parent bin: Coenzyme metabolism > thiamine pyrophosphate biosynthesis > hydroxymethylpyrimidine diphosphate biosynthesis
